Tyrosine metabolism in Staphylococcus epidermidis NIHLM039
Subsystem of AGORA2 Staphylococcus epidermidis NIHLM039, a genome-scale metabolic model of Staphylococcus epidermidis NIHLM039, version 2.01. It holds 7 reactions and 14 genes.

- 3,4-Dihydroxymandelaldehyde + H+ + NADH ⇌ 3,4-Dihydroxyphenylethyleneglycol + NAD+ in the cytosol. 3, 4-Dihydroxyphenylethyleneglycol:NAD+ Oxidoreductase (EC 1.1.1.1), encoded by HMPREF9985_RS05125 or HMPREF9985_RS04540 or WP_001832329.1. Rhea 31150; KEGG R04880; MetaNetX MNXR94833.
- 2-Oxohept-3-ene-1,7-dioate + H2O → 2,4-Dihydroxyhept-2-enedioate in the cytosol. 2-oxo-hept-3-ene-1,7-dioate hydratase (EC 4.2.1.-), encoded by HMPREF9985_RS00470. MetaNetX MNXR83522.
- NAD+ + Prephenate → 3-(4-hydroxyphenyl)pyruvate + CO2 + NADH in the cytosol. prephenate dehydrogenase (EC 1.3.1.12), encoded by 979209.3.796_15.peg. MetaNetX MNXR4402.
- 2 3-(4-hydroxyphenyl)pyruvate + O2 → 2 4-hydroxyphenylacetate + 2 CO2 in the cytosol. 4-Hydroxyphenylpyruvate:oxygen oxidoreductase (decarboxylating), encoded by EQW00_RS02175.
- 2-Oxoglutarate + L-tyrosine ⇌ 3-(4-hydroxyphenyl)pyruvate + L-glutamate in the cytosol. Tyrosine Transaminase (EC 2.6.1.1, 2.6.1.5, 2.6.1.57, 2.6.1.9), encoded by 979209.3.208_21.peg or 979209.3.75_21.peg. KEGG R00734; MetaNetX MNXR105000.
- NADP+ + Prephenate → 3-(4-hydroxyphenyl)pyruvate + CO2 + NADPH in the cytosol. PrephenateNADP+ oxidoreductase(decarboxylating) (EC 1.3.1.13), encoded by HMPREF9985_RS07685 or EQW00_RS07430. MetaNetX MNXR4403.
- ATP + H+ + Protein tyrosine ⇌ Protein Tyrosine Phosphate + ADP in the cytosol. ATP:[protein]-L-tyrosine O-phosphotransferase (receptor-type), encoded by WP_002499133.1 or WP_001829519.1 or WP_002470294.1 or WP_002495230.1.

Genes: HMPREF9985_RS05125, HMPREF9985_RS04540, WP_001832329.1, EQW00_RS02175, HMPREF9985_RS00470, 979209.3.796_15.peg, HMPREF9985_RS07685, EQW00_RS07430, WP_002499133.1, WP_001829519.1, WP_002470294.1, WP_002495230.1, 979209.3.208_21.peg, 979209.3.75_21.peg